# Curcumin Degradation (SMP0461484)

Organism: Bacteroides intestinalis
Category: Metabolite Pathway / Metabolic
Propagated by homology from SMP0001910

## Description
Curcumin is metabolized by being reduced through a NADPH dependent curcumin reductase resulting in a dihydrocurcumin. This compound is then reduced again through a NADPH-dependent dihydrocurcumin reductase resulting in a tetrahydrocurcumin. It is not know yet how this compound enters E.coli

## Genes in the diagram
DW712_00875

## Compounds and other labels in the diagram
Curcumin; Dihydrocurcumin; Hydrogen Ion; NADP; NADPH; Tetrahydrocurcumin